UDP-alpha-D-xylose biosynthesis in Pocillopora damicornis

Class: Nucleotide-sugar biosynthesis. Proteins placed by automatic annotation (unreviewed entries).

Other members. Genes: pdam_00014828 (A0A3M6UCT5)
